L-proline degradation into L-glutamate in Paenibacillus ferrarius

Class: Amino-acid degradation. Proteins placed by automatic annotation (unreviewed entries).

Sub-pathway: L-glutamate from L-proline
Step 1 of 2: proline dehydrogenase (EC 1.5.5.2). Genes: BC351_21635 (A0A1V4HNM1)
  L-proline + a quinone = (S)-1-pyrroline-5-carboxylate + a quinol + H(+) [RHEA:23784]
